Tricarboxylic acid cycle in Mergibacter septicus

Class: Carbohydrate metabolism. Proteins placed by automatic annotation (unreviewed entries).

Sub-pathway: (S)-malate from fumarate
Step 1 of 1: fumarate hydratase (EC 4.2.1.2). Genes: fumC (CEP48_01935, A0A8E3S899)
  (S)-malate = fumarate + H2O [RHEA:12460]

Sub-pathway: isocitrate from oxaloacetate
Step 1 of 2: citrate synthase (unknown stereospecificity) (EC 2.3.3.16); citrate (Si)-synthase (EC 2.3.3.1). Genes: CEP48_03830 (A0A8D4J029)
  oxaloacetate + acetyl-CoA + H2O = citrate + CoA + H(+) [RHEA:16845]
Step 2 of 2: aconitate hydratase (EC 4.2.1.3); 2-methylisocitrate dehydratase (EC 4.2.1.99). Genes: acnB (CEP48_06540, A0A8D4J0T1)
  citrate = D-threo-isocitrate [RHEA:10336]
  (2S,3R)-3-hydroxybutane-1,2,3-tricarboxylate = 2-methyl-cis-aconitate + H2O [RHEA:17941]

Sub-pathway: succinate from succinyl-CoA (ligase route)
Step 1 of 1: succinate--CoA ligase (ADP-forming) (EC 6.2.1.5); succinate--CoA ligase (GDP-forming) (EC 6.2.1.4). Genes: sucD (CEP48_03810, A0A8D4IWR1), sucC (CEP48_03815, A0A8D4IZF1)
  succinate + ATP + CoA = succinyl-CoA + ADP + phosphate [RHEA:17661]
  GTP + succinate + CoA = succinyl-CoA + GDP + phosphate [RHEA:22120]
